One subsystem of AGORA2 Ruminococcus flavefaciens FD 1, a genome-scale metabolic model of Ruminococcus flavefaciens FD 1, version 2.01: 3 reactions and 5 genes.

1. Cystathionine Gamma-Lyase, EC 4.4.1.1
   H2O + selenomethionine <-> 2-Oxobutanoate + Methaneselenol + Ammonium  (cytosol)
   Genes: 641112.4.96.peg
   KEGG R04770

2. Se-Adenosylselenohomocysteine Hydrolase, EC 3.3.1.1
   H2O + Se-Adenosylselenohomocysteine -> Adenosine + Selenohomocysteine  (cytosol)
   Genes: g.2724.peg.12 or g.2724.peg.610 or g.2724.peg.3382
   MetaNetX MNXR4794

3. Selanocystathionine Beta-Synthase, EC 4.2.1.22
   Selenohomocysteine + L-serine -> H2O + Selenocystathionine  (cytosol)
   Genes: g.2724.peg.3606
   MetaNetX MNXR4803

Genes: 641112.4.96.peg, g.2724.peg.12, g.2724.peg.610, g.2724.peg.3382, g.2724.peg.3606

Subsystem: Selenoamino acid metabolism